Menaquinone biosynthesis in Methylobacillus rhizosphaerae

Class: Quinol/quinone metabolism. Proteins placed by automatic annotation (unreviewed entries).

Sub-pathway: menaquinol from 1,4-dihydroxy-2-naphthoate
Step 2 of 2: demethylmenaquinone methyltransferase (EC 2.1.1.163); 2-methoxy-6-polyprenyl-1,4-benzoquinol methylase (EC 2.1.1.201). Genes: ubiE (SAMN05192560_1840, A0A239AEU1)
  a 2-demethylmenaquinol + S-adenosyl-L-methionine = a menaquinol + S-adenosyl-L-homocysteine + H(+) [RHEA:42640]
  a 2-methoxy-6-(all-trans-polyprenyl)benzene-1,4-diol + S-adenosyl-L-methionine = a 5-methoxy-2-methyl-3-(all-trans-polyprenyl)benzene-1,4-diol + S-adenosyl-L-homocysteine + H(+) [RHEA:28286]
